CMP-3-deoxy-D-manno-octulosonate biosynthesis in Nitrincola lacisaponensis

Class: Nucleotide-sugar biosynthesis. Proteins placed by automatic annotation (unreviewed entries).

Sub-pathway: CMP-3-deoxy-D-manno-octulosonate from 3-deoxy-D-manno-octulosonate and CTP
Step 1 of 1: 3-deoxy-manno-octulosonate cytidylyltransferase (EC 2.7.7.38). Genes: kdsB (ADINL_1577, A0A063Y460)
  3-deoxy-alpha-D-manno-oct-2-ulosonate + CTP = CMP-3-deoxy-beta-D-manno-octulosonate + diphosphate [RHEA:23448]
